Pathway: Graft-versus-host disease - Mus musculus (house mouse)
KEGG pathway mmu05332
Organism: Mus musculus (house mouse) (Eukaryotes > Animals > Mammals > Rodents)
Class: Human Diseases > Immune disease

Graft-versus-host disease (GVHD) is a lethal complication of allogeneic hematopoietic stem cell transplantation (HSCT) where immunocompetent donor T cells attack the genetically disparate host cells. GVHD pathophysiology can be summerized in a three-step process. Step 1 involves the development of an inflammatory milieu resulting from damage in the host tissues induced by the preparative chemotherapy or radiotherapy regimen. Damaged tissues secrete inflammatory cytokines, including interleukin 1 (IL-1), and tumor necrosis factor (TNF-alpha ). During step 2, antigen-presenting cells (APCs) trigger the activation of donor-derived T cells, which induce further T-cell expansion, induce cytotoxic T lymphocytes (CTL) and natural killer (NK) cells responses and prime additional mononuclear phagocytes to produce TNF-alpha and IL-1. Also, nitric oxide (NO) is produced by activated macrophages, and it may contribute to the tissue damage seen during step 3. During step 3, the effector phase, activated CTL and NK cells mediate cytotoxicity against target host cells through Fas-Fas ligand interactions and perforin-granzyme B.

## Interactions and regulation
  Fasl activates Fas.
  Cd80/Cd86 activates Cd28.
  H2-Q6 group (H2-Q6, H2-Q9, H2-D1, H2-K1, H2-L, H2-M2, H2-M3, H2-M9, H2-Q1, H2-Q2, H2-Q4, H2-Q7, H2-Q8, H2-T3, H2-T9, H2-M1, H2-M5, H2-T5, H2-T7, H2-T27, H2-M10.3, H2-T13, H2-M10.1, H2-Q10, H2-T10, H2-T22, H2-T23, H2-T24, H2-M10.4, H2-M11, H2-M10.5, H2-M10.2, H2-M10.6, H2-T25, H2-T11-ps) has lost its interaction with Klrc1 group (Klrc1, Klrd1, Kir3dl2, Kir3dl1).

## Genes
  H2-Ea (100504404): histocompatibility 2, class II antigen E alpha [K06752]
  H2-T27 (100529082): predicted gene 11127 precursor [K06751]
  H2-Q6 (110557): histocompatibility 2, Q region locus 6 isoform a precursor [K06751]
  H2-Q9 (110558): H-2 class I histocompatibility antigen, Q9 alpha chain isoform 1 precursor [K06751]
  H2-M10.3 (110696): histocompatibility 2, M region locus 10.3 precursor [K06751]
  Cd28 (12487): T-cell-specific surface glycoprotein CD28 precursor [K06470]
  Cd80 (12519): T-lymphocyte activation antigen CD80 precursor [K05412]
  Cd86 (12524): T-lymphocyte activation antigen CD86 precursor [K05413]
  Fas (14102): tumor necrosis factor receptor superfamily member 6 isoform 1 precursor [K04390]
  Fasl (14103): tumor necrosis factor ligand superfamily member 6 isoform 1 [K04389]
  Gzmb (14939): granzyme B(G,H) preproprotein [K01353; EC 3.4.21.79]
  H2-Aa (14960): histocompatibility 2, class II antigen A, alpha precursor [K06752]
  H2-Ab1 (14961): histocompatibility 2, class II antigen A, beta 1 precursor [K06752]
  H2-T13 (14963): histocompatibility 2, blastocyst [K06751]
  H2-D1 (14964): H-2 class I histocompatibility antigen, D-B alpha chain precursor [K06751]
  H2-Eb1 (14969): H-2 class II histocompatibility antigen, I-E beta chain precursor [K06752]
  H2-K1 (14972): H-2 class I histocompatibility antigen, K-W28 alpha chain isoform 1 precursor [K06751]
  H2-M10.1 (14985): histocompatibility 2, M region locus 10.1 isoform 2 precursor [K06751]
  H2-M2 (14990): histocompatibility 2, M region locus 2 precursor [K06751]
  H2-M3 (14991): histocompatibility 2, M region locus 3 precursor [K06751]
  H2-M9 (14997): histocompatibility 2, M region locus 9 isoform 1 precursor [K06751]
  H2-DMa (14998): class II histocompatibility antigen, M alpha chain precursor [K06752]
  H2-DMb1 (14999): class II histocompatibility antigen, M beta 1 chain precursor [K06752]
  H2-DMb2 (15000): histocompatibility 2, class II, locus Mb2 precursor [K06752]
  H2-Oa (15001): histocompatibility 2, O region alpha locus precursor [K06752]
  H2-Ob (15002): histocompatibility 2, O region beta locus precursor [K06752]
  H2-Q1 (15006): histocompatibility 2, Q region locus 1 isoform 2 precursor [K06751]
  H2-Q10 (15007): H-2 class I histocompatibility antigen, Q10 alpha chain precursor [K06751]
  H2-Q2 (15013): histocompatibility 2, Q region locus 2 isoform 2 precursor [K06751]
  H2-Q4 (15015): histocompatibility 2, Q region locus 4 precursor [K06751]
  H2-Q7 (15018): H-2 class I histocompatibility antigen, Q7 alpha chain isoform 1 precursor [K06751]
  H2-T10 (15024): histocompatibility 2, T region locus 10 [K06751]
  H2-T22 (15039): histocompatibility 2, T region locus 22 isoform 2 precursor [K06751]
  H2-T23 (15040): H-2 class I histocompatibility antigen, D-37 alpha chain precursor [K06751]
  H2-T24 (15042): histocompatibility 2, T region locus 24 precursor [K06751]
  H2-T3 (15043): H-2 class I histocompatibility antigen, TLA(B) alpha chain precursor [K06751]
  Ifng (15978): interferon gamma precursor [K04687]
  Il1a (16175): interleukin-1 alpha [K04383]
  Il1b (16176): interleukin-1 beta [K04519]
  Il2 (16183): interleukin-2 precursor [K05429]
  Il6 (16193): interleukin-6 isoform 1 precursor [K05405]
  Klrc1 (16641): NKG2-A/NKG2-B type II integral membrane protein isoform 1 [K06541]
  Klrd1 (16643): natural killer cells antigen CD94 [K06516]
  Prf1 (18646): perforin-1 precursor [K07818]
  Tnf (21926): tumor necrosis factor isoform 1 [K03156]
  H2-M10.4 (224753): histocompatibility 2, M region locus 10.4 precursor [K06751]
  H2-M11 (224754): histocompatibility 2, M region locus 11 precursor [K06751]
  H2-M1 (224756): histocompatibility 2, M region locus 1 precursor [K06751]
  H2-M10.5 (224761): histocompatibility 2, M region locus 10.5 precursor [K06751]
  H2-M5 (240095): histocompatibility 2, M region locus 5 precursor [K06751]
  Kir3dl2 (245615): killer cell immunoglobulin-like receptor, three domains, long cytoplasmic tail, 2 precursor [K07980]
  Kir3dl1 (245616): killer cell immunoglobulin-like receptor 3DL1 isoform 2 precursor [K07980]
  H2-M10.2 (333715): histocompatibility 2, M region locus 10.2 precursor [K06751]
  H2-Eb2 (381091): histocompatibility 2, class II antigen E beta2 [K06752]
  H2-M10.6 (399549): histocompatibility 2, M region locus 10.6 precursor [K06751]
  H2-T25 (630294): uncharacterized protein LOC630294 precursor [K06751]
  H2-T5 (667977): uncharacterized protein LOC667977 precursor [K06751]
  H2-Q8 (68395): H-2 class I histocompatibility antigen, Q8 alpha chain isoform a precursor [K06751]
  H2-T7 (69717): gene 10499 isoform 1 precursor [K06751]

## Compounds on the reference map, across all species
Lipopolysaccharide; Nitric oxide

## Diseases
  Graft-versus-host disease (H00084)

## Related pathways
  Cytokine-cytokine receptor interaction; Apoptosis; Cell adhesion molecules; Antigen processing and presentation; Toll-like receptor signaling pathway; Natural killer cell mediated cytotoxicity; T cell receptor signaling pathway

## References
  Ferrara JL and Reddy P. Pathophysiology of graft-versus-host disease. Semin Hematol 43:3-10 (2006) doi:10.1053/j.seminhematol.2005.09.001
  Reddy P. Pathophysiology of acute graft-versus-host disease. Hematol Oncol 21:149-61 (2003) doi:10.1002/hon.716
  Sun Y et al. Pathophysiology of acute graft-versus-host disease: recent advances. Transl Res 150:197-214 (2007) doi:10.1016/j.trsl.2007.06.003
  Jaksch M and Mattsson J. The pathophysiology of acute graft-versus-host disease. Scand J Immunol 61:398-409 (2005) doi:10.1111/j.1365-3083.2005.01595.x
  Vogelsang GB et al. Pathogenesis and treatment of graft-versus-host disease after bone marrow transplant. Annu Rev Med 54:29-52 (2003) doi:10.1146/annurev.med.54.101601.152339
  Reddy P and Ferrara JL. Immunobiology of acute graft-versus-host disease. Blood Rev 17:187-94 (2003) doi:10.1016/S0268-960X(03)00009-2
  Blazar BR and Murphy WJ. Bone marrow transplantation and approaches to avoid graft-versus-host disease (GVHD). Philos Trans R Soc Lond B Biol Sci 360:1747-67 (2005) doi:10.1098/rstb.2005.1701
  Couriel D et al. Acute graft-versus-host disease: pathophysiology, clinical manifestations, and management. Cancer 101:1936-46 (2004) doi:10.1002/cncr.20613
  Jacobsohn DA and Vogelsang GB. Acute graft versus host disease. Orphanet J Rare Dis 2:35 (2007) doi:10.1186/1750-1172-2-35
